A KEGG organism pathway
Organism: Agrobacterium rubi (Prokaryotes > Bacteria > Alphaproteobacteria > Agrobacterium)
Genes are placed on KEGG's reference pathway by orthology. The organism may not use every step.

[Genes]
  nth (G6M88_05855): endonuclease III [K10773; EC 3.2.2.-, 4.2.99.18]
  ung (G6M88_04680): uracil-DNA glycosylase [K03648; EC 3.2.2.27]
  mutY (G6M88_11140): A/G-specific adenine glycosylase [K03575; EC 3.2.2.31]
  G6M88_16075: DNA-3-methyladenine glycosylase [K03652; EC 3.2.2.21]
  mutM (G6M88_08190): bifunctional DNA-formamidopyrimidine glycosylase/DNA-(apurinic or apyrimidinic site) lyase [K10563; EC 3.2.2.23, 4.2.99.18]
  G6M88_18065: DNA-3-methyladenine glycosylase 2 family protein [K01247; EC 3.2.2.21]
  G6M88_10385: DNA-3-methyladenine glycosylase I [K01246; EC 3.2.2.20]
  G6M88_03450: UdgX family uracil-DNA binding protein [K21929; EC 3.2.2.27]
  G6M88_12185: uracil-DNA glycosylase [K21929; EC 3.2.2.27]
  G6M88_07085: exodeoxyribonuclease III [K01142; EC 3.1.11.2]
  xth (G6M88_14225): exodeoxyribonuclease III [K01142; EC 3.1.11.2]
  xth (G6M88_24425): exodeoxyribonuclease III [K01142; EC 3.1.11.2]
  polA (G6M88_07835): DNA polymerase I [K02335; EC 2.7.7.7]
  recJ (G6M88_14105): single-stranded-DNA-specific exonuclease RecJ [K07462; EC 3.1.-.-]
  ligA (G6M88_02960): NAD-dependent DNA ligase LigA [K01972; EC 6.5.1.2]

The pathway described above: Base excision repair - Agrobacterium rubi
KEGG pathway arui03410
Class: Genetic Information Processing > Replication and repair
